One subsystem of EMBL GEMs Lactobacillus paucivorans DSM 22467, a genome-scale metabolic model of Lactobacillus paucivorans DSM 22467: 8 reactions and 3 genes.
The model file names no subsystems; reactions are grouped by the subsystem or pathway that their identifiers have in BiGG, VMH, KEGG or MetaCyc, so a group may be only a fragment of its pathway.

- S-Adenosyl-L-homocysteine + H2O → Adenine + S-Ribosyl-L-homocysteine in the cytosol. S-adenosylhomocysteine nucleosidase (EC 3.2.2.9), encoded by WP_057879399.1.
- L-Homocysteine + L-Serine → L-Cystathionine + H2O in the cytosol. Cystathionine beta synthase (EC 4.2.1.22), no gene assigned.
- L-Cystathionine + H2O → 2-Oxobutanoate + L-Cysteine + Ammonium in the cytosol. Cystathionine g lyase (EC 4.4.1.1), no gene assigned.
- ATP + H2O + L-Methionine → S-Adenosyl-L-methionine + Phosphate + Diphosphate in the cytosol. Methionine adenosyltransferase (EC 2.5.1.6), encoded by WP_057879089.1.
- Hydrogen peroxide + L-Methionine → H2O + L-Methionine Sulfoxide in the cytosol. Methionine oxidation (spontaneous), spontaneous (no gene).
- L-Methionine Sulfoxide + Reduced thioredoxin → H2O + L-Methionine + Oxidized thioredoxin in the cytosol. L-methionine-S-oxide reductase (EC 1.8.4.14), encoded by WP_057878401.1.
- Hydrogen peroxide + L-Methionine → H2O + L-methionine-R-sulfoxide in the cytosol. Methionine oxidation 2 (spontaneous), spontaneous (no gene).
- L-methionine-R-sulfoxide + Reduced thioredoxin → H2O + L-Methionine + Oxidized thioredoxin in the cytosol. L-methionine-R-sulfoxide reductase (EC 1.8.4.14), encoded by WP_057878401.1.

Subsystem: Methionine Metabolism